Thiamine diphosphate biosynthesis in Azospirillum lipoferum

Class: Cofactor biosynthesis. Proteins placed by automatic annotation (unreviewed entries).

Sub-pathway: thiamine phosphate from 4-amino-2-methyl-5-diphosphomethylpyrimidine and 4-methyl-5-(2-phosphoethyl)-thiazole
Step 1 of 1: thiamine phosphate synthase (EC 2.5.1.3). Genes: thiE (FZ942_08600, A0A5A9GS21)
  2-[(2R,5Z)-2-carboxy-4-methylthiazol-5(2H)-ylidene]ethyl phosphate + 4-amino-2-methyl-5-(diphosphooxymethyl)pyrimidine + 2 H(+) = thiamine phosphate + CO2 + diphosphate [RHEA:47844]
  4-methyl-5-(2-phosphooxyethyl)-thiazole + 4-amino-2-methyl-5-(diphosphooxymethyl)pyrimidine + H(+) = thiamine phosphate + diphosphate [RHEA:22328]
  2-(2-carboxy-4-methylthiazol-5-yl)ethyl phosphate + 4-amino-2-methyl-5-(diphosphooxymethyl)pyrimidine + 2 H(+) = thiamine phosphate + CO2 + diphosphate [RHEA:47848]

Sub-pathway: thiamine diphosphate from thiamine phosphate
Step 1 of 1: thiamine-phosphate kinase (EC 2.7.4.16). Genes: thiL (FZ942_08850, A0A5A9GSE0)
  thiamine phosphate + ATP = thiamine diphosphate + ADP [RHEA:15913]

Not placed at a step:
Member: phosphomethylpyrimidine synthase (EC 4.1.99.17). Genes: thiC (FZ942_30550, A0A5A9GDP2)
  5-amino-1-(5-phospho-beta-D-ribosyl)imidazole + S-adenosyl-L-methionine = 4-amino-2-methyl-5-(phosphooxymethyl)pyrimidine + CO + 5'-deoxyadenosine + formate + L-methionine + 3 H(+) [RHEA:24840]
Member: thiazole synthase (EC 2.8.1.10). Genes: thiG (FZ942_28520, A0A5A9GCJ2)
  [ThiS sulfur-carrier protein]-C-terminal-Gly-aminoethanethioate + 2-iminoacetate + 1-deoxy-D-xylulose 5-phosphate = [ThiS sulfur-carrier protein]-C-terminal Gly-Gly + 2-[(2R,5Z)-2-carboxy-4-methylthiazol-5(2H)-ylidene]ethyl phosphate + 2 H2O + H(+) [RHEA:26297]
Member: aminopyrimidine aminohydrolase (EC 3.5.99.2). Genes: tenA (FZ942_09930, A0A5A9GPZ8)
  4-amino-5-aminomethyl-2-methylpyrimidine + H2O = 4-amino-5-hydroxymethyl-2-methylpyrimidine + NH4(+) [RHEA:31799]
  thiamine + H2O = 5-(2-hydroxyethyl)-4-methylthiazole + 4-amino-5-hydroxymethyl-2-methylpyrimidine + H(+) [RHEA:17509]
Other members. Genes: thiO (FZ942_28530, A0A5A9GEF4), thiD (FZ942_15750, A0A5A9GPT4)
